MapMan bin: Secondary metabolism > phenolics > flavonoid biosynthesis > flavones > type-I flavone synthase
Species: Beta vulgaris subsp. vulgaris
Database: MapMan bin assignment (MapMan store resource 534)
Identifier: 9.2.2.4.1
Parent bin: Secondary metabolism > phenolics > flavonoid biosynthesis > flavones

Genes assigned to this bin (1):
- bv3_050970_mqsu
